External stimuli response > damage > elicitor peptide precursor (proPEP)
Triticum dicoccoides, MapMan bin assignment (PLAZA 5.0)

Identifier: 26.8.1
Parent bin: External stimuli response > damage

Genes assigned to this bin (1):
- TRIDC5AG025820
